D-ribose degradation in Deinococcus grandis

Class: Carbohydrate metabolism. Proteins placed by automatic annotation (unreviewed entries).

Sub-pathway: D-ribose 5-phosphate from beta-D-ribopyranose
Step 2 of 2: ribokinase (EC 2.7.1.15). Genes: rbsK (DEIGR_102381, A0A100HMT8)
  D-ribose + ATP = D-ribose 5-phosphate + ADP + H(+) [RHEA:13697]
